MapMan bin: Cell division > cell cycle organisation > chromosome segregation > kinetochore proteins > kinetochore assembly protein (CENP-C)
Species: Glycine max
Database: MapMan bin assignment (MapMan store resource 533)
Identifier: 13.2.3.3.1
Parent bin: Cell division > cell cycle organisation > chromosome segregation > kinetochore proteins

Genes assigned to this bin (2):
- LOC100778037 (centromere protein C)
- LOC547764 (centromere protein C)
